catechol degradation to 2-hydroxypentadienoate II in Corynebacterium pseudopelargi
Subsystem of Corynebacterium-Pseudopelargi (paromita98/RECONSTRUCTION-OF-GENOME-SCALE-METABOLIC-MODEL), a genome-scale metabolic model of Corynebacterium pseudopelargi. It holds 11 reactions and 3 genes.

- O2 + Catechol -> H+ + 2-Hydroxymuconic semialdehyde in the cytosol. Catechol:oxygen 2,3-oxidoreductase(decyclizing) (EC 1.13.11.2), no gene assigned. KEGG R00816; MetaNetX MNXR96456.
- H2O + NAD + 2-Hydroxymuconic semialdehyde <-> 2 H+ + NADH + 2-Hydroxymuconate in the cytosol. 2-Hydroxymuconate semialdehyde:NAD+ 6-oxidoreductase (EC 1.2.1.85), encoded by NZ_CP033898_1_149869_148412 or NZ_CP033898_1_1733882_1732407 or NZ_CP033898_1_1740708_1742141. MetaNetX MNXR100669.
- 2-Hydroxymuconate -> (2Z)-5-oxohex-2-enedioate in the cytosol. 4-oxalocrotonate tautomerase (EC 5.3.2.6), no gene assigned.
- H+ + (2Z)-5-oxohex-2-enedioate -> CO2 + 2-keto-4-pentenoate in the cytosol. 4-oxalocrotonate carboxy-lyase (EC 4.1.1.77), no gene assigned.
- H+ + 4-Oxalocrotonate -> CO2 + Oxopent-4-enoate in the cytosol. 4-Oxalocrotonate carboxy-lyase (EC 4.1.1.77), no gene assigned. KEGG R02602; MetaNetX MNXR95044.
- O2 + 3-Methylcatechol -> H+ + 2-Hydroxy-6-oxo-hept-2,4-dienoate in the cytosol. 3-Methylcatechol:oxygen 2,3-oxidoreductase(decyclizing) (EC 1.13.11.2), no gene assigned. MetaNetX MNXR116787.
- O2 + 4-Methylcatechol -> H+ + 2-Hydroxy-5-methyl-cis,cis-muconic semialdehyde in the cytosol. 4-Methylcatechol:oxygen 2,3-oxidoreductase(decyclizing) (EC 1.13.11.2), no gene assigned. KEGG R05295; MetaNetX MNXR95032.
- H+ + 2-Oxo-5-methyl-cis-muconate -> CO2 + 2-Hydroxy-cis-hex-2,4-dienoate in the cytosol. 2-Oxo-5-methyl-cis-muconate carboxy-lyase (EC 4.1.1.77), no gene assigned. MetaNetX MNXR95045.
- O2 + 3-Vinylcatechol -> H+ + 2-Hydroxy-6-oxoocta-2,4,7-trienoate in the cytosol. rxn03704 (EC 1.13.11.2), no gene assigned. KEGG R05404; MetaNetX MNXR109552.
- O2 + 4-Chlorocatechol -> H+ + 5-Chloro-2-hydroxymuconic semialdehyde in the cytosol. rxn03706 (EC 1.13.11.2), no gene assigned. KEGG R05406; MetaNetX MNXR109554.
- H2O + O2 + 3-Sulfocatechol -> 2 H+ + Sulfite + 2-Hydroxymuconate in the cytosol. 2,3-dihydroxybenzenesulfonate 2,3-dioxygenase (EC 1.13.11.2), no gene assigned. MetaNetX MNXR111380.